Vitamin B2 metabolism in Dorea longicatena ERR1204063
Subsystem of AGORA2 Dorea longicatena ERR1204063, a genome-scale metabolic model of Dorea longicatena ERR1204063, version 2.01. It holds 9 reactions and 10 genes.

- D-ribulose 5-phosphate(2-) → 3,4-dihydroxy-2-butanone 4-phosphate + Formate + H+ in the cytosol. 3,4-Dihydroxy-2-butanone-4-phosphate synthase (EC 4.1.99.12), encoded by ERR1204063.contigs.RAST.CDS.298 and ERR1204063.contigs.RAST.CDS.298.
- 4-(1-D-Ribitylamino)-5-aminouracil + 3,4-dihydroxy-2-butanone 4-phosphate → 6,7-Dimethyl-8-(1-D-ribityl)lumazine + 2 H2O + phosphate in the cytosol. riboflavin synthase (EC 2.5.1.9), encoded by ERR1204063.contigs.RAST.CDS.299.
- 2 6,7-Dimethyl-8-(1-D-ribityl)lumazine → 4-(1-D-Ribitylamino)-5-aminouracil + Riboflavin in the cytosol. riboflavin synthase (EC 2.5.1.9), encoded by ERR1204063.contigs.RAST.CDS.297.
- ATP + Riboflavin → ADP + FMN + H+ in the cytosol. Riboflavin Kinase (EC 2.7.1.26), encoded by ERR1204063.contigs.RAST.CDS.2356 and ERR1204063.contigs.RAST.CDS.2356.
- ATP + FMN + H+ → FAD + Diphosphate in the cytosol. FMN Adenylyltransferase (EC 2.7.7.2), encoded by ERR1204063.contigs.RAST.CDS.2356 and ERR1204063.contigs.RAST.CDS.2356.
- GTP + 3 H2O → 2,5-Diamino-6-hydroxy-4-(5-phosphoribosylamino)-pyrimidine + Formate + 2 H+ + Diphosphate in the cytosol. GTP cyclohydrolase II (EC 3.5.4.25), encoded by ERR1204063.contigs.RAST.CDS.298.
- 2,5-Diamino-6-hydroxy-4-(5-phosphoribosylamino)-pyrimidine + H2O + H+ → 5-Amino-6-(5-phosphoribosylamino)uracil + Ammonium in the cytosol. diaminohydroxyphosphoribosylaminopyrimidine deaminase (EC 3.5.4.26), encoded by ERR1204063.contigs.RAST.CDS.296 and ERR1204063.contigs.RAST.CDS.296.
- 5-Amino-6-(5-phosphoribosylamino)uracil + H+ + NADPH → 5-Amino-6-(5-phosphoribitylamino)uracil + NADP+ in the cytosol. 5-amino-6-(5-phosphoribosylamino)uracil reductase (EC 1.1.1.193), encoded by ERR1204063.contigs.RAST.CDS.296.
- ATP + GTP → AMP + Guanosine 3-diphosphate 5-triphosphate + H+ in the cytosol. GTP diphosphokinase (EC 2.7.6.5), encoded by ERR1204063.contigs.RAST.CDS.561 or (ERR1204063.contigs.RAST.CDS.2863 or ERR1204063.contigs.RAST.CDS.644 or ERR1204063.contigs.RAST.CDS.1866 or ERR1204063.contigs.RAST.CDS.874).